# Clade-specific metabolism > Brassicaceae

Organism: Lupinus albus
Source: MapMan bin assignment (PLAZA 5.0)

Clade-specific metabolism > Brassicaceae > glucosinolate biosynthesis (14):
Lalb_Chr11g0072451 Lalb_Chr25g0279491 Lalb_Chr07g0189071 Lalb_Chr05g0217921 Lalb_Chr09g0326951 Lalb_Chr15g0081631 Lalb_Chr14g0373941 Lalb_Chr23g0271781 Lalb_Chr11g0067221 Lalb_Chr04g0257991 Lalb_Chr24g0395371 Lalb_Chr09g0326961 Lalb_Chr18g0060381 Lalb_Chr10g0106541

Clade-specific metabolism > Brassicaceae > glucosinolate degradation (1):
- Lalb_Chr03g0028301

Identifier: 30.1
Parent bin: Clade-specific metabolism
Child terms with annotated genes: Clade-specific metabolism > Brassicaceae > glucosinolate biosynthesis (14); Clade-specific metabolism > Brassicaceae > glucosinolate degradation (1)
